Dimethylallyl diphosphate biosynthesis in Lupinus albus

Class: Isoprenoid biosynthesis. Proteins placed by automatic annotation (unreviewed entries).

Other members. Genes: Lalb_Chr06g0168491 (A0A6A4QEH4), Lalb_Chr01g0020421 (A0A6A4R8M4)
